# Chromatin organisation > nucleosome remodeling > ISWI chromatin remodeling complexes > ISWI-CRA complex > component ARID5

Organism: Zostera marina
Source: MapMan bin assignment (PLAZA 5.0)

Genes assigned to this bin (2):
- Zosma06g17330
- Zosma04g19530

Identifier: 12.4.2.3.2
Parent bin: Chromatin organisation > nucleosome remodeling > ISWI chromatin remodeling complexes > ISWI-CRA complex
